Organism: Zymoseptoria tritici ST99CH_3D7. Proteins placed by automatic annotation (unreviewed entries).

Member: very-long-chain (3R)-3-hydroxyacyl-CoA dehydratase (EC 4.2.1.134). Genes: ZT3D7_G2653 (A0A1X7RJA9), ZT3D7_G9508 (A0A1X7S3U7)
  a very-long-chain (3R)-3-hydroxyacyl-CoA = a very-long-chain (2E)-enoyl-CoA + H2O [RHEA:45812]
Member: very-long-chain 3-oxoacyl-CoA reductase (EC 1.1.1.330). Genes: ZT3D7_G5943 (A0A1X7RU76)
  a very-long-chain (3R)-3-hydroxyacyl-CoA + NADP(+) = a very-long-chain 3-oxoacyl-CoA + NADPH + H(+) [RHEA:48680]

Pathway: fatty acid biosynthesis (lipid metabolism) in Zymoseptoria tritici ST99CH_3D7.
